Organism: Nitrospira japonica. Proteins placed by automatic annotation (unreviewed entries).

Sub-pathway: D-alanine from L-alanine
Step 1 of 1: alanine racemase (EC 5.1.1.1). Genes: alr (NSJP_3594, A0A1W1IA14)
  L-alanine = D-alanine [RHEA:20249]

Pathway: D-alanine biosynthesis (amino-acid biosynthesis) in Nitrospira japonica.
